Path2Models BMID000000141901: Reactions with no subsystem (part 7 of 8)
Organism: Cupriavidus pinatubonensis (strain JMP134 / LMG 1197)
972 reactions and 1063 genes.

697. S-Adenosyl-L-methionine:unsaturated-phospholipid methyltransferase (cyclizing) (MNXR19362_i), EC 2.1.1.79
   H(+) + S-adenosyl-L-homocysteine + a phospholipid cyclopropane fatty acid <=> a phospholipid olefinic fatty acid + S-adenosyl-L-methionine  (intracellular)
   Genes: MetaCyc_GIW3_820_MONOMER or MetaCyc_GIW3_6184_MONOMER
   KEGG R03411

698. MNXR19339_i, EC 2.1.1.100
   S-adenosyl-L-homocysteine + a protein c-terminal s-farnesyl-l-cysteine methyl ester <=> S-adenosyl-L-methionine + a protein c-terminal S-farnesyl-L-cysteine  (intracellular)
   Genes: MetaCyc_GIW3_28_MONOMER

699. MNXR62447_i, EC 3.4.24.84
   a peptide + a protein c-terminal S-farnesyl-L-cysteine <=> a protein S-farnesyl-L-cysteine  (intracellular)
   Genes: MetaCyc_GIW3_913_MONOMER

700. MNXR24845_i, EC 2.1.1.33
   S-adenosyl-L-homocysteine + N7-methylguanine46 in tRNA <=> guanine46 in tRNA + S-adenosyl-L-methionine  (intracellular)
   Genes: MetaCyc_GIW3_762_MONOMER

701. S-adenosyl-L-methionine:(E)-prop-1-ene-1,2,3-tricarboxylate 2'-O-methyltransferase (MNXR441_i), EC 2.1.1.144
   trans-aconitate(3-) + S-adenosyl-L-methionine <=> S-adenosyl-L-homocysteine + (2E)-3-(methoxycarbonyl)pent-2-enedioate(2-)  (intracellular)
   Genes: MetaCyc_GIW3_3525_MONOMER
   KEGG R05763

702. malonate carboxy-lyase (biotin-independent/biotin-dependent) (MNXR8903_i), EC 4.1.1.88, 4.1.1.89
   H(+) + malonate(2-) <=> CO(2) + acetate  (intracellular)
   Genes: MetaCyc_GIW3_5002_MONOMER or MetaCyc_GIW3_5004_MONOMER or MetaCyc_GIW3_5005_MONOMER or MetaCyc_GIW3_5006_MONOMER
   KEGG R09483

703. MNXR20224_i, EC 6.2.1.22
   acetate + ATP + a [citrate-lyase] (thiol form) <=> diphosphate(3-) + AMP + a [citrate-lyase] (acetyl form)  (intracellular)

704. MNXR19391_i, EC 2.3.1.49
   S-acetylphosphopantotheine(2-) + a [citrate-lyase] (thiol form) <=> D-pantetheine 4'-phosphate + a [citrate-lyase] (acetyl form)  (intracellular)

705. MNXR20227_i, EC 3.1.2.16
   6 H2O + a [citrate-lyase] (acetyl form) <=> 6 acetate + a [citrate-lyase] (thiol form)  (intracellular)

706. phenyl acetate acetylhydrolase (MNXR35585_i), EC 3.1.1.2
   H2O + phenyl acetate <=> H(+) + acetate + phenol  (intracellular)
   Genes: MetaCyc_GIW3_1964_MONOMER or MetaCyc_GIW3_1401_MONOMER
   KEGG R01241, R07342

707. aryl-sulfate sulfohydrolase (MNXR59230_i), EC 3.1.6.1
   H(+) + phenol + sulfate <=> aryl sulfate + H2O  (intracellular)
   Genes: MetaCyc_GIW3_4645_MONOMER or MetaCyc_GIW3_5850_MONOMER or MetaCyc_GIW3_2940_MONOMER
   KEGG R01243

708. MNXR2041_i, EC 6.2.1.2, 6.2.1.3
   diphosphate(3-) + AMP + octanoyl-CoA(4-) <=> CoA + ATP + octanoate  (intracellular)
   Genes: MetaCyc_GIW3_6566_MONOMER or MetaCyc_GIW3_4142_MONOMER

709. MNXR55353_i, EC 6.2.1.3
   diphosphate(3-) + (Z)-15-tetracosenoyl-CoA + AMP <=> CoA + ATP + nervonate  (intracellular)
   Genes: MetaCyc_GIW3_6566_MONOMER or MetaCyc_GIW3_4142_MONOMER

710. MNXR2015_i, EC 6.2.1.3
   diphosphate(3-) + AMP + linoleoyl-CoA(4-) <=> CoA + linoleate + ATP  (intracellular)
   Genes: MetaCyc_GIW3_6566_MONOMER or MetaCyc_GIW3_4142_MONOMER

711. RXN66-483
   a 2-methyl branched 2,3,4-saturated fatty acid: + CoA + ATP <=> a 2-methyl branched 2,3,4-saturated fatty acyl-CoA: + diphosphate(3-) + AMP  (intracellular)
   Genes: MetaCyc_GIW3_6566_MONOMER or MetaCyc_GIW3_4142_MONOMER

712. MNXR1994_i, EC 6.2.1.3
   caprate + CoA + ATP <=> diphosphate(3-) + AMP + decanoyl-CoA  (intracellular)
   Genes: MetaCyc_GIW3_6566_MONOMER or MetaCyc_GIW3_4142_MONOMER

713. MNXR62726_i, EC 6.2.1.3
   diphosphate(3-) + AMP + eicosapentaenoyl-CoA <=> CoA + all-cis-5,8,11,14,17-icosapentaenoate + ATP  (intracellular)
   Genes: MetaCyc_GIW3_6566_MONOMER or MetaCyc_GIW3_4142_MONOMER

714. GTP:GTP guanylyltransferase (MNXR8828_i), EC 2.7.7.65
   2 diphosphate(3-) + c-di-GMP(2-) <=> 2 GTP  (intracellular)
   Genes: MetaCyc_GIW3_3728_MONOMER or MetaCyc_GIW3_4101_MONOMER or MetaCyc_GIW3_5683_MONOMER or MetaCyc_GIW3_543_MONOMER or MetaCyc_GIW3_1657_MONOMER or MetaCyc_GIW3_2185_MONOMER or MetaCyc_GIW3_2255_MONOMER or MetaCyc_GIW3_3465_MONOMER
   KEGG R08057

715. MNXR55347_i, EC 6.2.1.3
   diphosphate(3-) + AMP + α-linolenoyl-CoA <=> CoA + ATP + alpha-linolenate  (intracellular)
   Genes: MetaCyc_GIW3_6566_MONOMER or MetaCyc_GIW3_4142_MONOMER

716. MNXR63945_i, EC 3.1.7.2
   H(+) + diphosphate(3-) + GTP <=> H(+) + guanosine 3'-diphosphate 5'-triphosphate + H2O  (intracellular)
   Genes: MetaCyc_GIW3_2514_MONOMER

717. MNXR22359_i, EC 6.2.1.-
   diphosphate(3-) + AMP + 3,24-dioxocholest-4-en-26-oyl-CoA <=> CoA + ATP + 3,24-dioxo-cholest-4-en-26-oate  (intracellular)

718. MNXR63935_i, EC 2.5.1.75
   Dimethylallyl diphosphate + polynucleotide <=> diphosphate(3-) + a tRNA containing N6-dimethylallyladenosine  (intracellular)
   Genes: MetaCyc_GIW3_2817_MONOMER

719. MNXR20784_i, EC 6.3.4.5
   H(+) + canavaninosuccinate + diphosphate(3-) + AMP <=> O-ureidohomoserine + ATP + L-aspartate(1-)  (intracellular)
   Genes: MetaCyc_GIW3_5319_MONOMER

720. MNXR62071_i, EC 2.7.7.19
   ATP + messenger RNA <=> diphosphate(3-) + messenger RNA  (intracellular)
   Genes: MetaCyc_GIW3_2824_MONOMER

721. geranylgeranyl-diphosphate:geranylgeranyl-diphosphate geranylgeranyltransferase (MNXR60567_i), EC 2.5.1.-, 2.5.1.99
   2 Geranylgeranyl diphosphate <=> 2 diphosphate(3-) + all-trans-phytoene  (intracellular)
   Genes: MetaCyc_GIW3_5030_MONOMER or MetaCyc_GIW3_1385_MONOMER
   KEGG R07916

722. MNXR62927_i, EC 2.5.1.32
   2 trans,trans,cis-Geranylgeranyl diphosphate <=> 2 diphosphate(3-) + 15-cis-phytoene  (intracellular)
   Genes: MetaCyc_GIW3_5030_MONOMER or MetaCyc_GIW3_1385_MONOMER

723. diphosphate phosphohydrolase (MNXR4373_i), EC 3.6.1.1
   H(+) + 2 phosphate <=> diphosphate(3-) + H2O  (intracellular)
   Genes: MetaCyc_GIW3_2659_MONOMER
   KEGG R00004

724. MNXR21418_i, EC 2.7.7.80
   a carboxy-adenylated small subunit of molybdopterin synthase + diphosphate(3-) <=> a small subunit of molybdopterin synthase + ATP  (intracellular)

725. MNXR63502_i, EC 2.7.7.75
   H(+) + ATP + molybdopterin(3-) <=> diphosphate(3-) + adenylyl-molybdopterin  (intracellular)
   Genes: MetaCyc_GIW3_2012_MONOMER

726. adenylyl-molybdopterin:molybdate molybdate transferase (AMP-forming) (MNXR61222_i), EC 2.10.1.1
   H(+) + molybdic acid + adenylyl-molybdopterin <=> 3 H(+) + AMP + H2O + MoO2-molybdopterin cofactor  (intracellular)
   Genes: MetaCyc_GIW3_2012_MONOMER
   KEGG R09735

727. MNXR21232_i
   H(+) + ATP + salicylate <=> diphosphate(3-) + salicylate-adenylate  (intracellular)
   Genes: MetaCyc_GIW3_5561_MONOMER

728. MNXR62461_i
   H(+) + AMP + 2-hydroxybenzoyl-CoA <=> CoA + salicylate-adenylate  (intracellular)
   Genes: MetaCyc_GIW3_3942_MONOMER

729. MNXR61616_i, EC 2.7.7.61
   2 H(+) + a citrate lyase apo-[acyl-carrier protein] + 2'-(5''-triphosphoribosyl)-3'-dephospho-CoA <=> diphosphate(3-) + a citrate lyase holo-[acyl-carrier protein]  (intracellular)

730. MNXR3900_i, EC 3.6.1.-
   H2O + dATP <=> H(+) + diphosphate(3-) + dAMP  (intracellular)
   Genes: MetaCyc_GIW3_443_MONOMER

731. MNXR24844_i, EC 2.7.7.72
   ATP + a tRNA precursor + 2 CTP(3-) <=> 3 diphosphate(3-) + a tRNA containing a 3' CCA end  (intracellular)
   Genes: MetaCyc_GIW3_222_MONOMER

732. MNXR64146_i, EC 6.2.1.-
   diphosphate(3-) + AMP + a (R)-2-hydroxy straight chain 2,3,4-saturated fatty acyl CoA <=> CoA + ATP + a (R)-2-hydroxy straight chain 2,3,4-saturated fatty acid  (intracellular)

733. MNXR20434_i, EC 2.7.7.42
   ATP + a glutamine synthase <=> diphosphate(3-) + adenylyl-glutamine synthase  (intracellular)
   Genes: MetaCyc_GIW3_1038_MONOMER

734. MNXR23630_i, EC 2.7.7.66
   diphosphate(3-) + a malonate decarboxylase holo-[acyl-carrier-protein] <=> a malonate decarboxylase apo-[acyl-carrier protein] + 2'-(5''-triphosphoribosyl)-3'-dephospho-CoA  (intracellular)
   Genes: MetaCyc_GIW3_5007_MONOMER

735. ATP:3'-dephospho-CoA 5-triphosphoribosyltransferase (MNXR55961_i), EC 2.7.8.25
   adenine + 2'-(5''-triphosphoribosyl)-3'-dephospho-CoA <=> ATP + 3'-dephospho-CoA(2-)  (intracellular)
   Genes: MetaCyc_GIW3_5003_MONOMER
   KEGG R09675

736. MNXR61623_i, EC 2.8.3.9
   acetoacetate + butanoyl-CoA <=> butyrate + acetoacetyl-CoA  (intracellular)
   Genes: MetaCyc_GIW3_5671_MONOMER

737. MNXR64155_i, EC 2.8.3.5
   acetoacetate + succinyl-CoA <=> succinate(2-) + acetoacetyl-CoA  (intracellular)
   Genes: MetaCyc_GIW3_4559_MONOMER or MetaCyc_GIW3_1278_MONOMER

738. MNXR22393_i
   3 H(+) + L-threonate + oxalate(2-) <=> hydrogen peroxide + dehydroascorbate (bicyclic form)  (intracellular)

739. MNXR22392_i
   H(+) + H2O + L-dehydroascorbate <=> dehydroascorbate (bicyclic form)  (intracellular)

740. MNXR22397_i
   3 H(+) + cyclic-2,3-O-oxalyl-L-threonate <=> dehydroascorbate (bicyclic form)  (intracellular)

741. MNXR22391_i
   H(+) + 2,3-diketogulonate <=> dehydroascorbate (bicyclic form)  (intracellular)

742. 2'-Deoxyribonucleoside diphosphate:oxidized-thioredoxin 2'-oxidoreductase (MNXR7457_i), EC 1.17.4.1
   thioredoxin + ribonucleoside diphosphate <=> thioredoxin disulfide + H2O + 2'-deoxyribonucleoside diphosphate  (intracellular)
   Genes: MetaCyc_GIW3_2136_MONOMER or MetaCyc_GIW3_2987_MONOMER or MetaCyc_GIW3_2988_MONOMER
   KEGG R04294

743. MNXR64198_i
   thioredoxin <=> thioredoxin disulfide + 2 e(-)  (intracellular)

744. MNXR37391_i, EC 2.7.8.13
   ditrans,octacis-undecaprenyl phosphate + UDP-N-acetylmuramoyl-L-alanyl-γ-D-glutamyl-L-lysyl-D-alanine <=> N-acetylmuramoyl-L-alanyl-γ-D-glutamyl-L-lysyl- D-alanyl-diphosphoundecaprenol + UMP(2-)  (intracellular)
   Genes: MetaCyc_GIW3_3030_MONOMER

745. MNXR62354_i, EC 2.4.1.227
   H(+) + N-acetylmuramoyl-L-alanyl-D-glutamyl-L-lysyl-D-alanine-diphosphoundecaprenyl-N-acetylglucosamine + UDP <=> N-acetylmuramoyl-L-alanyl-γ-D-glutamyl-L-lysyl- D-alanyl-diphosphoundecaprenol + UDP-N-acetyl-alpha-D-glucosamine(2-)  (intracellular)
   Genes: MetaCyc_GIW3_3027_MONOMER

746. MNXR62270_i, EC 2.4.1.227
   H(+) + N-acetylglucosamine--N-acetylmuramyl-(pentapeptide) pyrophosphoryl-decaprenol + UDP <=> N-acetylmuramoyl-pentapeptide-diphospho-decaprenol + UDP-N-acetyl-alpha-D-glucosamine(2-)  (intracellular)
   Genes: MetaCyc_GIW3_3027_MONOMER

747. MNXR62269_i, EC 2.7.8.-
   UDP-N-acetylmuramoyl-L-alanyl-D-glutamyl-6-carboxy-L-lysyl-D-alanyl-D-alanine + trans,octacis-decaprenyl phosphate <=> N-acetylmuramoyl-pentapeptide-diphospho-decaprenol + UMP(2-)  (intracellular)
   Genes: MetaCyc_GIW3_3030_MONOMER

748. MNXR36198_i, EC 2.7.8.13
   UDP-N-acetylmuramoyl-L-alanyl-gamma-D-glutamyl-L-lysyl-D-alanyl-D-alanine(3-) + ditrans,octacis-undecaprenyl phosphate <=> undecaprenyldiphosphonato-N-acetylmuramoyl-L-alanyl-D-gamma-glutamyl-L-lysyl-D-alanyl-D-alanine + UMP(2-)  (intracellular)
   Genes: MetaCyc_GIW3_3030_MONOMER

749. MNXR61617_i, EC 2.7.8.6
   UMP(2-) + α-D-galactosyl-diphosphoundecaprenol <=> ditrans,octacis-undecaprenyl phosphate + UDP-alpha-D-galactose  (intracellular)
   Genes: MetaCyc_GIW3_5442_MONOMER

750. MNXR63879_i, EC 2.4.1.44
   H(+) + UDP + galactosyl-glucosyl-(heptosyl)3-Kdo2-lipid A-bisphosphate <=> UDP-alpha-D-galactose + glucosyl-(heptosyl)3-Kdo2-lipid A-bisphosphate  (intracellular)

751. MNXR37957_i, EC 2.7.1.-
   H(+) + ADP + glucosyl-(heptosyl)3-Kdo2-lipid A-bisphosphate <=> ATP + glucosyl-(heptosyl)3-Kdo2-lipid A-phosphate  (intracellular)

752. MNXR37956_i, EC 2.4.-.-
   H(+) + ADP + glucosyl-(heptosyl)3-Kdo2-lipid A-phosphate <=> ADP-L-glycero-beta-D-manno-heptose + glucosyl-(heptosyl)2-Kdo2-lipid A-phosphate  (intracellular)
   Genes: MetaCyc_GIW3_4459_MONOMER

753. MNXR37955_i, EC 2.7.1.-
   H(+) + ADP + glucosyl-(heptosyl)2-Kdo2-lipid A-phosphate <=> ATP + glucosyl-(heptosyl)2-Kdo2-lipid A  (intracellular)

754. MNXR63878_i, EC 2.4.1.-
   H(+) + UDP + glucosyl-(heptosyl)2-Kdo2-lipid A <=> UDP-D-glucose(2-) + (heptosyl)2-Kdo2-lipid A  (intracellular)

755. MNXR37951_i, EC 2.-.-.-
   H(+) + ADP + (heptosyl)2-Kdo2-lipid A <=> ADP-L-glycero-beta-D-manno-heptose + heptosyl-Kdo2-lipid A  (intracellular)
   Genes: MetaCyc_GIW3_4462_MONOMER or MetaCyc_GIW3_549_MONOMER

756. MNXR37961_i, EC 2.4.-.-
   H(+) + ADP + lipid A-core <=> ADP-L-glycero-beta-D-manno-heptose + galactosyl-(glucosyl)3-(heptosyl)3-Kdo2-lipid A-bisphosphate  (intracellular)

757. MNXR63881_i, EC 2.4.1.58
   H(+) + UDP + galactosyl-(glucosyl)3-(heptosyl)3-Kdo2-lipid A-bisphosphate <=> UDP-D-glucose(2-) + galactosyl-(glucosyl)2-(heptosyl)3-Kdo2-lipid A-bisphosphate  (intracellular)

758. MNXR63880_i, EC 2.4.1.73
   H(+) + UDP + galactosyl-(glucosyl)2-(heptosyl)3-Kdo2-lipid A-bisphosphate <=> UDP-D-glucose(2-) + galactosyl-glucosyl-(heptosyl)3-Kdo2-lipid A-bisphosphate  (intracellular)

759. MNXR61899_i, EC 2.4.1.12
   cellulose + UDP <=> cellulose + UDP-D-glucose(2-)  (intracellular)
   Genes: MetaCyc_GIW3_3596_MONOMER or MetaCyc_GIW3_3590_MONOMER or MetaCyc_GIW3_5313_MONOMER or MetaCyc_GIW3_6115_MONOMER

760. MNXR49662_i, EC 3.2.1.4
   cellodextrin <=> cellulose + H2O  (intracellular)
   Genes: MetaCyc_GIW3_5440_MONOMER or MetaCyc_GIW3_2456_MONOMER or MetaCyc_GIW3_3595_MONOMER

761. MNXR24189_i
   H(+) + heptosyl-Kdo2-lipid IVA + ADP <=> (KDO)2-lipid IVA + ADP-L-glycero-beta-D-manno-heptose  (intracellular)
   Genes: MetaCyc_GIW3_750_MONOMER

762. MNXR37953_i, EC 2.4.-.-
   2 H(+) + ADP-L-glycero-beta-D-manno-heptose + Kdo2-lipid A(6-) <=> ADP + heptosyl-Kdo2-lipid A  (intracellular)
   Genes: MetaCyc_GIW3_750_MONOMER

763. RXN-14025
   UMP(2-) + H2O <=> uridine + phosphate  (intracellular)
   Genes: MetaCyc_GIW3_2121_MONOMER

764. 2-Acetolactate pyruvate-lyase (carboxylating) (MNXR56370_i), EC 2.2.1.6
   pyruvate + 2-Hydroxyethyl-ThPP <=> H(+) + 2-acetyllactate + Thiamine diphosphate  (intracellular)
   Genes: Reut_A0947 or Reut_A0948 or Reut_A1497 or Reut_B3510 or Reut_B4490
   KEGG R03050, R04672

765. MNXR57101_i, EC 2.7.6.2
   H(+) + AMP + Thiamine diphosphate <=> ATP + thiamine(1+)  (intracellular)

766. MNXR5047_i, EC 3.1.3.2
   H2O + thiamine(1+) monophosphate(2-) <=> thiamine(1+) + phosphate  (intracellular)
   Genes: MetaCyc_GIW3_4614_MONOMER

767. MNXR62000_i
   pyruvate + AH2 <=> (S)-lactate + an oxidized electron acceptor  (intracellular)
   Genes: MetaCyc_GIW3_6445_MONOMER or MetaCyc_GIW3_5377_MONOMER

768. 3-mercaptopyruvate:cyanide sulfurtransferase (MNXR3449_i), EC 2.8.1.2
   H(+) + pyruvate + isothiocyanic acid <=> H(+) + 3-mercaptopyruvate + hydrogen cyanide  (intracellular)
   Genes: MetaCyc_GIW3_883_MONOMER
   KEGG R03106

769. Formyl-L-methionyl peptide amidohydrolase (MNXR7342_i), EC 3.5.1.88
   H2O + formyl-L-methionyl peptide <=> H(+) + formate + methionyl peptide  (intracellular)
   Genes: MetaCyc_GIW3_1905_MONOMER or MetaCyc_GIW3_3474_MONOMER
   KEGG R05635

770. MNXR62672_i, EC 2.3.1.176
   CoA + 3,24-dioxocholest-4-en-26-oyl-CoA <=> 3-oxochol-4-en-24-oyl-CoA + propanoyl-CoA  (intracellular)
   Genes: MetaCyc_GIW3_1582_MONOMER

771. MNXR22800_i
   2 a biotinylated [BCCP monomer] <=> a biotinylated [BCCP dimer]  (intracellular)

772. MNXR63856_i
   sn-glycerol 1-phosphate(2-) + a diacylglycerol prolipoprotein <=> a prolipoprotein + sn-glycerol 3-phosphate(2-)  (intracellular)
   Genes: MetaCyc_GIW3_645_MONOMER

773. MNXR61799_i, EC 3.4.23.36
   a prolipoprotein + H2O <=> a cleaved lipoprotein signal peptide + lipoprotein  (intracellular)
   Genes: MetaCyc_GIW3_2793_MONOMER

774. MNXR20904_i
   H2O + 3-chlorobenzoate <=> H(+) + Cl(-) + 3-hydroxybenzoate  (intracellular)

775. MNXR22554_i, EC 3.5.3.1
   H(+) + urea + L-canaline <=> L-canavanine + H2O  (intracellular)
   Genes: MetaCyc_GIW3_4130_MONOMER

776. MNXR22505_i, EC 4.3.2.1
   L-canavanine + fumarate(2-) <=> canavaninosuccinate  (intracellular)
   Genes: MetaCyc_GIW3_3894_MONOMER or MetaCyc_GIW3_699_MONOMER or MetaCyc_GIW3_1795_MONOMER

777. MNXR61809_i, EC 3.4.24.57
   H2O + a O-sialoglycoprotein <=> a peptide  (intracellular)
   Genes: MetaCyc_GIW3_890_MONOMER

778. Phosphoprotein phosphohydrolase (MNXR59120_i), EC 3.1.3.16
   H2O + a phosphoprotein <=> protein polypeptide chain + phosphate  (intracellular)
   Genes: MetaCyc_GIW3_4089_MONOMER or MetaCyc_GIW3_2463_MONOMER or MetaCyc_GIW3_2519_MONOMER
   KEGG R00164

779. ATP:protein phosphotransferase (MNXR59119_i), EC 2.7.1.13, 2.7.11.1, 2.7.11.10, 2.7.11.11, 2.7.11.12, 2.7.11.13, 2.7.11.17, 2.7.11.21, 2.7.11.22, 2.7.11.24, 2.7.11.25, 2.7.11.30, 2.7.11.8, 2.7.11.9, 2.7.12.1, 2.7.12.2
   ATP + protein polypeptide chain <=> a phosphoprotein + ADP  (intracellular)
   Genes: MetaCyc_GIW3_3622_MONOMER or MetaCyc_GIW3_354_MONOMER or MetaCyc_GIW3_521_MONOMER or MetaCyc_GIW3_928_MONOMER or MetaCyc_GIW3_2518_MONOMER
   KEGG R00162

780. L-Leucyl-tRNA:protein leucyltransferase (MNXR59540_i), EC 2.3.2.6
   Leu-tRNA(Leu) + protein polypeptide chain <=> L-leucyl-protein + polynucleotide  (intracellular)
   Genes: MetaCyc_GIW3_1332_MONOMER
   KEGG R03813

781. MNXR61873_i, EC 3.1.1.29
   H2O + N-substituted aminoacyl-tRNA <=> an N-substituted amino acid + polynucleotide  (intracellular)
   Genes: MetaCyc_GIW3_341_MONOMER

782. MNXR63853_i
   polynucleotide <=> tRNA containing 5,6-dihydrouridine  (intracellular)
   Genes: MetaCyc_GIW3_2039_MONOMER

783. MNXR61880_i, EC 2.3.2.8
   protein polypeptide chain + Arg-tRNA(Arg) <=> tRNA(Arg) + a [protein]-L-arginine  (intracellular)
   Genes: MetaCyc_GIW3_1331_MONOMER

784. MNXR21667_i, EC 2.4.2.1
   5'-chloro-5'-deoxyadenosine + phosphate <=> 5-chloro-5-deoxyribose 1-phosphate + adenine  (intracellular)
   Genes: MetaCyc_GIW3_1172_MONOMER

785. MNXR21687_i, EC 2.4.2.1
   5'-deoxy-5'-fluoroadenosine + phosphate <=> 5-fluoro-5-deoxy-D-ribose-1-phosphate + adenine  (intracellular)
   Genes: MetaCyc_GIW3_1172_MONOMER

786. MNXR24137_i, EC 3.2.2.27
   uracil + an AP(apurinic or apyrimidinic) site created by glycosylic bond cleavage <=> a DNA with uracil  (intracellular)
   Genes: MetaCyc_GIW3_4598_MONOMER or MetaCyc_GIW3_2380_MONOMER or MetaCyc_GIW3_3081_MONOMER

787. RXN-14029
   a purine 2'-deoxyribonucleoside: + phosphate <=> purine nucleobase + 2-deoxy-alpha-D-ribose 1-phosphate(2-)  (intracellular)
   Genes: MetaCyc_GIW3_1172_MONOMER

788. MNXR37237_i, EC 2.4.2.1
   purine ribonucleoside + phosphate <=> alpha-D-ribose 1-phosphate(2-) + purine nucleobase  (intracellular)
   Genes: MetaCyc_GIW3_1172_MONOMER

789. MNXR62026_i, EC 2.1.2.9
   (6S)-5,6,7,8-tetrahydrofolate + N-formylmethionyl-tRNA(fMet) <=> 10-formyltetrahydrofolate(2-) + L-methionyl-tRNA(fMet)  (intracellular)
   Genes: MetaCyc_GIW3_3473_MONOMER

790. MNXR21031_i
   (5-hydroxyindol-3-yl)acetaldehyde + L-cysteine zwitterion <=> 5-hydroxyindole thiazolidine carboxylate + H2O  (intracellular)

791. MNXR38070_i, EC 3.1.6.2
   H2O + 3-β-hydroxyandrost-5-en-17-one 3-sulfate <=> 3 H(+) + dehydroepiandrosterone + sulfate  (intracellular)
   Genes: MetaCyc_GIW3_4645_MONOMER

792. MNXR57496_i, EC 1.11.1.11
   H(+) + ascorbate + L-dehydroascorbate <=> 2 Ascorbate radical  (intracellular)

793. MNXR56782_i, EC 1.11.1.11
   2 H2O + 2 Ascorbate radical <=> 2 H(+) + 2 ascorbate + hydrogen peroxide  (intracellular)

794. MNXR22154_i, EC 1.11.1.11
   H(+) + 2 ascorbate + hydrogen peroxide <=> ascorbate + 2 H2O + L-dehydroascorbate  (intracellular)

795. MNXR22237_i, EC 3.1.1.1
   H2O + an all-trans-retinyl ester <=> oleate + all-trans-retinol  (intracellular)
   Genes: MetaCyc_GIW3_4249_MONOMER or MetaCyc_GIW3_4771_MONOMER or MetaCyc_GIW3_4075_MONOMER or MetaCyc_GIW3_4373_MONOMER

796. citrate hydroxymutase (MNXR30608_i), EC 4.2.1.3
   isocitrate(3-) <=> citrate  (intracellular)
   Genes: Reut_A1810 or Reut_A2331 or Reut_B3464
   KEGG R01324

797. 3-isopropylmalate dehydratase (MNXR6217_i), EC 4.2.1.33
   (2S)-2-isopropylmalate(2-) <=> (2R,3S)-3-isopropylmalate(2-)  (intracellular)
   Genes: Reut_A2314 or Reut_B4843 or Reut_B5387 or Reut_A2312 or Reut_B4842 or Reut_B5386 or MetaCyc_GIW3_4918_MONOMER or MetaCyc_GIW3_4919_MONOMER or MetaCyc_GIW3_5463_MONOMER or MetaCyc_GIW3_5464_MONOMER or MetaCyc_GIW3_2351_MONOMER or MetaCyc_GIW3_2353_MONOMER
   KEGG R10170

798. MNXR62348_i, EC 3.4.16.4
   a peptidoglycan dimer (meso-diaminopimelate containing) + 2 H2O <=> a peptidoglycan with D,D cross-links (meso-diaminopimelate containing) + 2 D-alanine zwitterion + Undecaprenyl diphosphate  (intracellular)
   Genes: MetaCyc_GIW3_281_MONOMER or MetaCyc_GIW3_568_MONOMER

799. MNXR62358_i, EC 3.4.16.4
   H(+) + a peptidoglycan with D,D cross-link (E. faecium) + 4 D-alanine zwitterion + Undecaprenyl diphosphate <=> 2 a peptidoglycan dimer (E. faeciums) + 3 H2O  (intracellular)
   Genes: MetaCyc_GIW3_281_MONOMER or MetaCyc_GIW3_568_MONOMER

800. MNXR62357_i, EC 2.4.1.129
   H(+) + a peptidoglycan dimer (E. faeciums) + Undecaprenyl diphosphate <=> 2 N-acetylmuramoyl-L-alanyl-D-isoglutaminyl-N-(β-D-asparaginyl)-L-lysyl-D-alanyl-D-alanine-diphosphoundecaprenyl-N-acetylglucosamine  (intracellular)
   Genes: MetaCyc_GIW3_3747_MONOMER or MetaCyc_GIW3_4951_MONOMER or MetaCyc_GIW3_79_MONOMER or MetaCyc_GIW3_3033_MONOMER or MetaCyc_GIW3_3190_MONOMER

801. MNXR62278_i, EC 3.4.16.4
   H(+) + a peptidoglycan with D,D cross-link (S. aureus) + 4 D-alanine zwitterion + Undecaprenyl diphosphate <=> 2 a peptidoglycan dimer (S. aureus) + 3 H2O  (intracellular)
   Genes: MetaCyc_GIW3_281_MONOMER or MetaCyc_GIW3_568_MONOMER

802. MNXR62347_i, EC 2.4.1.129
   H(+) + a peptidoglycan dimer (S. aureus) + Undecaprenyl diphosphate <=> 2 undecaprenyldiphospho-N-acetyl-(N-acetylglucosaminyl)muramoyl-L-alanyl-D-isoglutaminyl-(glycyl)5-L-lysyl-D-alanyl-D-alanine  (intracellular)
   Genes: MetaCyc_GIW3_3747_MONOMER or MetaCyc_GIW3_4951_MONOMER or MetaCyc_GIW3_79_MONOMER or MetaCyc_GIW3_3033_MONOMER or MetaCyc_GIW3_3190_MONOMER

803. MNXR19851_i, EC 3.4.16.4
   D-alanine zwitterion + a N-acetylglucosamine--N-acetylmuramyl-(tetrapeptide) pyrophosphoryl-undecaprenol <=> a lipid II + H2O  (intracellular)
   Genes: MetaCyc_GIW3_281_MONOMER or MetaCyc_GIW3_568_MONOMER

804. MNXR21182_i
   4 H2O + 2 a peptidoglycan dimer (mycobacteria) <=> H(+) + a peptidoglycan with D,D cross-links (mycobacteria) + 4 D-alanine zwitterion + ω, mono-trans,octa-cis-decaprenyl diphosphate  (intracellular)
   Genes: MetaCyc_GIW3_4951_MONOMER

805. MNXR21372_i, EC 2.4.1.-
   H(+) + ω, mono-trans,octa-cis-decaprenyl diphosphate + a peptidoglycan dimer (mycobacteria) <=> 2 N-acetylglucosamine--N-acetylmuramyl-(pentapeptide) pyrophosphoryl-decaprenol  (intracellular)
   Genes: MetaCyc_GIW3_4951_MONOMER

806. MNXR21181_i
   4 H2O + 2 a peptidoglycan dimer (mycobacteria) <=> H(+) + a peptidoglycan with L,D cross-links (mycobacteria) + 4 D-alanine zwitterion + ω, mono-trans,octa-cis-decaprenyl diphosphate  (intracellular)

807. MNXR19855_i, EC 3.4.17.13
   D-alanine zwitterion + N-Acetyl-D-glucosaminyl-N-acetylmuramoyl-L-Ala-D-glutamyl-6-carboxy-L-lysine <=> N-Acetyl-D-glucosaminyl-N-acetylmuramoyl-L-Ala-D-glutamyl-6-carboxy-L-lysyl-D-alanine + H2O  (intracellular)
   Genes: MetaCyc_GIW3_1865_MONOMER

808. MNXR26737_i, EC 3.4.17.13
   H2O + L-alanyl-gamma-D-glutamyl-meso-diaminopimelate-D-alanine <=> L-alanyl-gamma-D-glutamyl-meso-diaminopimelate + D-alanine zwitterion  (intracellular)
   Genes: MetaCyc_GIW3_1865_MONOMER

809. MNXR61525_i, EC 2.4.1.129
   undecaprenyldiphosphonato-N-acetyl-(N-acetylglucosaminyl)muramoyl-L-alanyl-gamma-D-glutamyl-L-lysyl-D-alanyl-D-alanine + peptidoglycan <=> peptidoglycan + Undecaprenyl diphosphate  (intracellular)
   Genes: MetaCyc_GIW3_3747_MONOMER or MetaCyc_GIW3_4951_MONOMER or MetaCyc_GIW3_79_MONOMER or MetaCyc_GIW3_3033_MONOMER or MetaCyc_GIW3_3190_MONOMER

810. MNXR63920_i, EC 2.4.1.129
   H(+) + a peptidoglycan dimer (meso-diaminopimelate containing) + Undecaprenyl diphosphate <=> 2 N-acetylmuramoyl-L-alanyl-D-glutamyl-meso-2,6-diaminopimelyl-D-alanyl-D-alanine-diphosphoundecaprenyl-N-acetylglucosamine  (intracellular)
   Genes: MetaCyc_GIW3_2901_MONOMER or MetaCyc_GIW3_3747_MONOMER or MetaCyc_GIW3_4951_MONOMER or MetaCyc_GIW3_79_MONOMER or MetaCyc_GIW3_3033_MONOMER or MetaCyc_GIW3_3190_MONOMER

811. MNXR62355_i, EC 2.4.1.129
   H(+) + a peptidoglycan dimer (tetrapeptide) + Undecaprenyl diphosphate <=> 2 N-acetylmuramoyl-L-alanyl-D-isoglutaminyl-N-(β-D-asparaginyl)-L-lysyl-D-alanine-diphosphoundecaprenyl-N-acetylglucosamine  (intracellular)
   Genes: MetaCyc_GIW3_3747_MONOMER or MetaCyc_GIW3_4951_MONOMER or MetaCyc_GIW3_79_MONOMER or MetaCyc_GIW3_3033_MONOMER or MetaCyc_GIW3_3190_MONOMER

812. MNXR24216_i, EC 3.2.2.20
   3-methyladenine + a DNA containing a purinic site <=> a DNA with alkylated adenine + H2O  (intracellular)
   Genes: MetaCyc_GIW3_3305_MONOMER

813. MNXR19655_i, EC 3.1.22.4
   DNA combined with exogenous DNA to form a recombinational junction <=> resolution of recombinational junction formation of two intact strands  (intracellular)
   Genes: MetaCyc_GIW3_486_MONOMER or MetaCyc_GIW3_489_MONOMER

814. MNXR20038_i, EC 5.3.4.1
   a protein with correct disulfide bonds <=> a protein with incorrect disulfide bonds  (intracellular)
   Genes: MetaCyc_GIW3_4675_MONOMER

815. MNXR20792_i
   (S)-4,5-dihydroxypentane-2,3-dione <=> (2S,4S)-2-methyl-2,4-dihydroxydihydrofuran-3-one  (intracellular)

816. MNXR20794_i
   H2O + (2S,4S)-2-methyl-2,4-dihydroxydihydrofuran-3-one <=> (2S,4S)-2-methyl-2,3,3,4-tetrahydroxytetrahydrofuran  (intracellular)

817. MNXR56106_i
   H(+) + picolinate + H2O <=> 2-aminomuconic 6-semialdehyde  (intracellular)

818. MNXR63002_i
   2-Hydroxy-2,4-pentadienoate <=> (3Z)-2-oxopent-3-enoate  (intracellular)

819. MNXR24096_i, EC 1.14.13.105
   H(+) + 3-isopropenyl-6-oxoheptanoate <=> 7-hydroxy-4-isopropenyl-7-methyloxepan-2-one  (intracellular)

820. MNXR62124_i
   (S)-4,5-dihydroxypentane-2,3-dione <=> (2R,4S)-2-methyl-2,4-dihydroxydihydrofuran-3-one  (intracellular)

821. MNXR62125_i
   H2O + (2R,4S)-2-methyl-2,4-dihydroxydihydrofuran-3-one <=> (2R,4S)-2-methyltetrahydrofuran-2,3,3,4-tetrol  (intracellular)

822. MNXR63184_i
   2-acylglycerol <=> a monoacylglycerol  (intracellular)

823. MNXR58824_i, EC 2.7.1.167
   H(+) + D-glycero-beta-D-manno-heptose 1,7-bisphosphate + ADP <=> D-glycero-D-manno-heptose 7-phosphate + ATP  (intracellular)
   Genes: MetaCyc_GIW3_2608_MONOMER

824. D-glycero-beta-D-manno-heptose-7-phosphate aldose-ketose-isomerase (MNXR19002_i), EC 5.3.1.28
   sedoheptulose 7-phosphate(2-) <=> D-glycero-D-manno-heptose 7-phosphate  (intracellular)
   Genes: MetaCyc_GIW3_725_MONOMER or MetaCyc_GIW3_3328_MONOMER
   KEGG R09768

825. MNXR24434_i, EC 3.1.3.12
   trehalose-trans-methoxy-mono-mycolate + phosphate <=> 6-O-trans-methoxy-mycolyl-trehalose-6-phosphate + H2O  (intracellular)
   Genes: MetaCyc_GIW3_416_MONOMER

826. MNXR62583_i, EC 1.3.8.-
   H(+) + FADH2 + 2,5-dichloro-p-quinone <=> H(+) + 2,5-dichloro-p-quinol + FAD  (intracellular)

827. MNXR24433_i, EC 3.1.3.12
   trehalose-cis-methoxy-mono-mycolate + phosphate <=> 6-O-cis-methoxy-mycolyl-trehalose-6-phosphate + H2O  (intracellular)
   Genes: MetaCyc_GIW3_416_MONOMER

828. MNXR24436_i, EC 3.1.3.12
   trehalose-trans-keto-mono-mycolate + phosphate <=> 6-O-trans-keto-mycolyl-trehalose-6-phosphate + H2O  (intracellular)
   Genes: MetaCyc_GIW3_416_MONOMER

829. MNXR24432_i, EC 3.1.3.12
   alpha,alpha'-trehalose 6-mycolate + phosphate <=> 6-O-mycolyl-trehalose-6-phosphate + H2O  (intracellular)
   Genes: MetaCyc_GIW3_416_MONOMER

830. MNXR24435_i, EC 3.1.3.12
   trehalose-cis-keto-mono-mycolate + phosphate <=> 6-O-cis-keto-mycolyl-trehalose-6-phosphate + H2O  (intracellular)
   Genes: MetaCyc_GIW3_416_MONOMER

831. MNXR22400_i
   cyclic- 3,4-O-oxalyl-L-threonate <=> cyclic-2,3-O-oxalyl-L-threonate  (intracellular)

832. MNXR22398_i
   2,3-diketogulonate <=> 2-carboxy-L-xylonolactone  (intracellular)

833. MNXR22399_i
   H2O + 2-carboxy-L-xylonolactone <=> H(+) + 2-carboxy-L-threo-pentonate  (intracellular)

834. MNXR63326_i
   H2O + 1D-myo-inositol (2) monophosphate <=> myo-inositol + phosphate  (intracellular)